phaeogem Pleurocladia lacustris: TCA cycle VII (acetate-producers)
Organism: Pleurocladia lacustris
4 reactions and 10 genes.

reaction | equation | compartment | EC | gene rule | PMID
CITSYN-RXN: Citrate oxaloacetate-lyase ((pro-3S)-CH2COO- -> acetyl-CoA) | acetyl-CoA + H2O + oxaloacetate -> citrate + CoA + H+ | cytosol | - | P_lacustris_contig372_9600_1 | -
FUMHYDR-RXN: (S)-Malate hydro-lyase | (S)-malate <-> fumarate + H2O | cytosol | - | (P_lacustris_contig723_13856_1) or (P_lacustris_contig132_2277_1) or (P_lacustris_contig96_15954_1) or (P_lacustris_contig1079_673_1) | -
RXN-14971: succinate dehydrogenase (ubiquinone) | an electron-transfer quinone + succinate <-> an electron-transfer quinol + fumarate | cytosol | - | (P_lacustris_contig885_15327_1) or (P_lacustris_contig98_16116_1) or (P_lacustris_contig670_13314_1) or (P_lacustris_contig17_4415_1) | -
ISOCITDEH-RXN: IDH (ambiguous) | D-threo-isocitrate + NADP+ <-> 2-oxoglutarate + CO2 + NADPH | cytosol | - | P_lacustris_contig1162_1248_1 | -

Genes: P_lacustris_contig372_9600_1, P_lacustris_contig723_13856_1, P_lacustris_contig132_2277_1, P_lacustris_contig96_15954_1, P_lacustris_contig1079_673_1, P_lacustris_contig1162_1248_1, P_lacustris_contig885_15327_1, P_lacustris_contig98_16116_1, P_lacustris_contig670_13314_1, P_lacustris_contig17_4415_1